A KEGG organism pathway
Organism: Enterobacter pasteurii (Prokaryotes > Bacteria > Enterobacteria > Enterobacter)
Derived from the reference map by orthology, which does not show that the pathway is active here.

Reactions:
* Trinitrotoluene => 4-Hydroxylamino-2,6-dinitrotoluene. Trinitrotoluene + 2 NADPH + 2 H+ <=> 4-Hydroxylamino-2,6-dinitrotoluene + 2 NADP+ + H2O (R08014, EC 1.-.-.-). Catalysed by nitroreductase: nfsA (HWQ17_05490); nitroreductase / dihydropteridine reductase: nfsB (HWQ17_07095); N-ethylmaleimide reductase: HWQ17_03180.
* Trinitrotoluene => 4-Hydroxylamino-2,6-dinitrotoluene. Trinitrotoluene + 2 NADH + 2 H+ <=> 4-Hydroxylamino-2,6-dinitrotoluene + 2 NAD+ + H2O (R08017, EC 1.-.-.-). Catalysed by nitroreductase: nfsA; nitroreductase / dihydropteridine reductase: nfsB; N-ethylmaleimide reductase: HWQ17_03180.
* Trinitrotoluene => 2-Hydroxylamino-4,6-dinitrotoluene. Trinitrotoluene + 2 NADH + 2 H+ <=> 2-Hydroxylamino-4,6-dinitrotoluene + 2 NAD+ + H2O (R08042, EC 1.-.-.-). Catalysed by nitroreductase: nfsA; nitroreductase / dihydropteridine reductase: nfsB; N-ethylmaleimide reductase: HWQ17_03180.

The pathway described above: Nitrotoluene degradation - Enterobacter pasteurii
KEGG pathway ept00633
Class: Metabolism > Xenobiotics biodegradation and metabolism
